Fatty acid oxidation in Rattus norvegicus (part 2 of 3)
Subsystem of Rat-GEM, a genome-scale metabolic model of Rattus norvegicus, version 2.1.0. It holds 437 reactions and 72 genes.

- arachidonoyl-CoA + CoA + FAD + H2O + NAD+ -> acetyl-CoA + FADH2 + H+ + NADH + 3,6,9,12-octadecatetraenoyl-CoA in the mitochondria. Fatty Acid Beta Oxidation (C20:4->C18:4), Mitochondrial, encoded by Acadvl and Hadha and Hadhb. PMID 20195903, 20490924, 17143551.
- 3,6,9,12-octadecatetraenoyl-CoA -> 2,6,9,12-octadecatetraenoyl-CoA in the mitochondria. Isomerization of (C18:4), Mitochondrial (EC 5.3.3.8), encoded by Eci1. PMID 15351645.
- CoA + H2O + NAD+ + 2,6,9,12-octadecatetraenoyl-CoA -> (4Z,7Z,10Z)-hexadecatrienoyl-CoA + acetyl-CoA + H+ + NADH in the mitochondria. Fatty Acid Beta Oxidation (C18:4->C16:3), Mitochondrial, encoded by Hadha and Hadhb. PMID 20195903, 20490924, 17143551.
- (4Z,7Z,10Z,13Z,16Z,19Z)-docosahexaenoyl-CoA + CoA + H2O + NAD+ -> (5Z,8Z,11Z,14Z,17Z)-eicosapentaenoyl-CoA + acetyl-CoA + H+ + NADH in the mitochondria. Beta Oxidation of Long Chain Fatty Acid (EC 4.2.1.74), encoded by (Acadl and Eci1 and Ech1 and Decr1 and Hadha and Hadhb) or (Acadl and Eci2 and Ech1 and Decr1 and Hadha and Hadhb) or (Acad9 and Eci1 and Ech1 and Decr1 and Hadha and Hadhb) or (Acad9 and Eci2 and Ech1 and Decr1 and Hadha and Hadhb). PMID 2565344, 3035565.
- (5Z,8Z,11Z,14Z,17Z)-eicosapentaenoyl-CoA + CoA + H2O + NAD+ -> (6Z,9Z,12Z,15Z)-octadecatetraenoyl-CoA + acetyl-CoA + H+ + NADH in the mitochondria. Beta Oxidation of Fatty Acid (EC 4.2.1.74), encoded by Acadm or Acads.
- (5Z,8Z,11Z,14Z,17Z)-eicosapentaenoyl-CoA + CoA + FAD + H2O + NAD+ -> acetyl-CoA + FADH2 + H+ + NADH + 3,6,9,12,15-octadecapentenoyl-CoA in the mitochondria. Fatty Acid Beta Oxidation (C20:5->C18:5), Mitochondrial, encoded by Acadvl and Hadha and Hadhb. PMID 20195903, 20490924, 17143551.
- 3,6,9,12,15-octadecapentenoyl-CoA -> 2,6,9,12,15-octadecapentenoyl-CoA in the mitochondria. Isomerization (C18:5), Mitochondrial (EC 5.3.3.8), encoded by Eci1. PMID 15351645.
- CoA + H2O + NAD+ + 2,6,9,12,15-octadecapentenoyl-CoA -> acetyl-CoA + H+ + NADH + 4,7,10,13-hexadecatetraenoyl-CoA in the mitochondria. Fatty Acid Beta Oxidation (C18:5->C16:4), Mitochondrial, encoded by Acadvl and Hadha and Hadhb. PMID 20195903, 20490924, 17143551.
- (5Z,8Z,11Z,14Z,17Z)-eicosapentaenoyl-CoA + H2O -> CoA + H+ + 5,8,11,14,17-eicosapentenoic acid in the mitochondria. acyl-CoA thioesterase (EC 3.1.2.2), encoded by Acot7 or Acot8 or Acot13 or Acot2 or Acot3. PMID 11755680.
- (15Z)-tetracosenoyl-CoA + 3 CoA + 3 FAD + 3 H2O + 3 NAD+ -> 3 acetyl-CoA + 3 FADH2 + 3 H+ + 3 NADH + oleoyl-CoA in the peroxisome. Beta Oxidation of Long Chain Fatty Acid (EC 4.2.1.74), encoded by ((Acaa1a or Acaa1b) and Hsd17b4 and Acox1) or ((Acaa1a or Acaa1b) and Ehhadh and Acox1).
- (9Z,12Z,15Z,18Z)-tetracosatetraenoyl-CoA + CoA + FAD + H2O + NAD+ -> (7Z,10Z,13Z,16Z)-docosatetraenoyl-CoA + acetyl-CoA + FADH2 + H+ + NADH in the peroxisome. Beta Oxidation of Long Chain Fatty Acid (EC 4.2.1.74), encoded by ((Acaa1a or Acaa1b) and Hsd17b4 and Acox1) or ((Acaa1a or Acaa1b) and Ehhadh and Acox1).
- (9Z,12Z,15Z,18Z,21Z)-tetracosapentaenoyl-CoA + CoA + FAD + H2O + NAD+ -> (7Z,10Z,13Z,16Z,19Z)-docosapentaenoyl-CoA + acetyl-CoA + FADH2 + H+ + NADH in the peroxisome. Beta Oxidation of Long Chain Fatty Acid (EC 4.2.1.74), encoded by ((Acaa1a or Acaa1b) and Hsd17b4 and Acox1) or ((Acaa1a or Acaa1b) and Ehhadh and Acox1).
- (6Z,9Z,12Z,15Z,18Z)-tetracosapentaenoyl-CoA + CoA + FAD + H2O + NAD+ -> (4Z,7Z,10Z,13Z,16Z)-docosapentaenoyl-CoA + acetyl-CoA + FADH2 + H+ + NADH in the peroxisome. Beta Oxidation of Long Chain Fatty Acid (EC 4.2.1.74), encoded by ((Acaa1a or Acaa1b) and Hsd17b4 and Acox1) or ((Acaa1a or Acaa1b) and Ehhadh and Acox1).
- (4Z,7Z,10Z,13Z,16Z)-docosapentaenoyl-CoA + CoA + FAD + H2O + NAD+ -> (5Z,8Z,11Z,14Z,17Z)-eicosapentaenoyl-CoA + acetyl-CoA + FADH2 + H+ + NADH in the peroxisome. Beta Oxidation of Long Chain Fatty Acid (EC 4.2.1.74), encoded by ((Acaa1a or Acaa1b) and Hsd17b4 and Acox1) or ((Acaa1a or Acaa1b) and Ehhadh and Acox1).
- (5Z,8Z,11Z,14Z,17Z)-eicosapentaenoyl-CoA + CoA + H2O + NAD+ -> (6Z,9Z,12Z,15Z)-octadecatetraenoyl-CoA + acetyl-CoA + H+ + NADH in the peroxisome. Beta Oxidation of Long Chain Fatty Acid (EC 4.2.1.74), encoded by ((Acaa1a or Acaa1b) and Ehhadh and Acox1) or ((Acaa1a or Acaa1b) and Hsd17b4 and Acox1).
- (6Z,9Z,12Z,15Z)-octadecatetraenoyl-CoA + 5 CoA + FAD + 5 H2O + 5 NAD+ -> 5 acetyl-CoA + FADH2 + 5 H+ + 5 NADH + octanoyl-CoA in the peroxisome. Beta Oxidation of Long Chain Fatty Acid (EC 4.2.1.74), encoded by ((Acaa1a or Acaa1b) and Hsd17b4 and Acox1) or ((Acaa1a or Acaa1b) and Ehhadh and Acox1).
- (6Z,9Z,12Z,15Z)-octadecatetraenoyl-CoA + CoA + FAD + H2O + NAD+ -> acetyl-CoA + FADH2 + H+ + NADH + 4,7,10,13-hexadecatetraenoyl-CoA in the peroxisome. Fatty Acid Beta Oxidation (C18:4->C16:4), Peroxisomal, encoded by (Acaa1a or Acaa1b) and Ehhadh and Hsd17b4 and Acox1. PMID 20558530.
- FAD + 4,7,10,13-hexadecatetraenoyl-CoA -> FADH2 + 2,4,7,10,13-hexadecapentaenoyl-CoA in the peroxisome. Fatty Acid Beta Oxidation (C16:4->C16:5), Peroxisomal (EC 1.3.3.6), encoded by Acox1. PMID 18536048, 17458872.
- H+ + NADPH + 2,4,7,10,13-hexadecapentaenoyl-CoA -> NADP+ + 3,7,10,13-hexadecatetraenoyl-CoA in the peroxisome. Fatty Acid Beta Oxidation (C16:5->C16:4), Peroxisomal (EC 1.3.1.124), encoded by Decr2. PMID 11514237.
- 3,7,10,13-hexadecatetraenoyl-CoA -> 2,7,10,13-hexadecatetraenoyl-CoA in the peroxisome. Isomerization (C16:4), Peroxisomal, encoded by Ehhadh or Eci2. PMID 1495956, 2303409, 10419495, 3582650.
- CoA + H2O + NAD+ + 2,7,10,13-hexadecatetraenoyl-CoA -> acetyl-CoA + H+ + NADH + 5,8,11-tetradecatrienoyl-CoA in the peroxisome. Fatty Acid Beta Oxidation (C16:4->C14:3), Peroxisomal, encoded by (Acaa1a or Acaa1b) and Ehhadh and Hsd17b4. PMID 7876265, 20558530.
- CoA + FAD + H2O + NAD+ + 5,8,11-tetradecatrienoyl-CoA -> acetyl-CoA + FADH2 + H+ + NADH + 3,6,9-dodecatrienoyl-CoA in the peroxisome. Fatty Acid Beta Oxidation (C14:3->C12:3), Peroxisomal, encoded by (Acaa1a or Acaa1b) and Ehhadh and Hsd17b4 and Acox1. PMID 20558530.
- 3,6,9-dodecatrienoyl-CoA -> 2,6,9-dodecatrienoyl-CoA in the peroxisome. Isomerization (C12:3), Peroxisomal, encoded by Ehhadh or Eci2. PMID 1495956, 2303409, 10419495, 3582650.
- CoA + H2O + NAD+ + 2,6,9-dodecatrienoyl-CoA -> acetyl-CoA + H+ + NADH + 4,7-decadienoyl-CoA in the peroxisome. Fatty Acid Beta Oxidation (C12:3->C10:2), Peroxisomal, encoded by (Acaa1a or Acaa1b) and Ehhadh and Hsd17b4. PMID 20558530, 20064629.
- FAD + 4,7-decadienoyl-CoA -> FADH2 + 2,4,7-decatrienoyl-CoA in the peroxisome. Fatty Acid Beta Oxidation (C10:2->C10:3), Peroxisomal (EC 1.3.3.6), encoded by Acox1. PMID 18536048, 17458872.
- H+ + NADPH + 2,4,7-decatrienoyl-CoA -> NADP+ + 3,7-decadienoyl-CoA in the peroxisome. Fatty Acid Beta Oxidation (C10:3->C10:2), Peroxisomal (EC 1.3.1.124), encoded by Decr2. PMID 11514237.
- 3,7-decadienoyl-CoA -> 2,7-decadienoyl-CoA in the peroxisome. Isomerization (C10:2), Peroxisomal, encoded by Ehhadh or Eci2. PMID 1495956, 2303409, 10419495, 3582650.
- CoA + H2O + NAD+ + 2,7-decadienoyl-CoA -> acetyl-CoA + H+ + NADH + 5-octenoyl-CoA in the peroxisome. Fatty Acid Beta Oxidation (C10:2->C8:1), Peroxisomal, encoded by (Acaa1a or Acaa1b) and Ehhadh and Hsd17b4. PMID 20558530.
- CoA + FAD + H2O + NAD+ + 5-octenoyl-CoA -> acetyl-CoA + FADH2 + H+ + NADH + 3-hexenoyl-CoA in the peroxisome. Fatty Acid Beta Oxidation (C8:1->C6:1), Peroxisomal, encoded by (Acaa1a or Acaa1b) and Ehhadh and Hsd17b4 and Acox1. PMID 20558530.
- 3-hexenoyl-CoA -> (2E)-hexenoyl-CoA in the peroxisome. Isomerization (C6:1), Peroxisomal, encoded by Ehhadh or Eci2. PMID 1495956, 2303409, 10419495, 3582650.
- (2E)-hexenoyl-CoA + CoA + H2O + NAD+ -> acetyl-CoA + butyryl-CoA + H+ + NADH in the peroxisome. Fatty Acid Beta Oxidation (C6:1->C4:0), Peroxisomal, encoded by (Acaa1a or Acaa1b) and Ehhadh and Hsd17b4. PMID 20064629.
- (4Z,7Z,10Z,13Z,16Z)-docosapentaenoyl-CoA + FAD -> FADH2 + 2,4,7,10,13,16-docosahexenoyl-CoA in the peroxisome. Fatty Acid Beta Oxidation (C22:5->C22:6), Peroxisomal (EC 1.3.3.6), encoded by Acox1. PMID 18536048, 17458872.
- H+ + NADPH + 2,4,7,10,13,16-docosahexenoyl-CoA -> NADP+ + 3,7,10,13,16-docosapentenoyl-CoA in the peroxisome. Fatty Acid Beta Oxidation (C22:6->C22:5), Peroxisomal (EC 1.3.1.124), encoded by Decr2. PMID 11514237.
- 3,7,10,13,16-docosapentenoyl-CoA -> (2E,7Z,10Z,13Z,16Z)-docosapentaenoyl-CoA in the peroxisome. Isomerization (C22:5), Peroxisomal, encoded by Ehhadh or Eci2. PMID 1495956, 2303409, 10419495, 3582650.
- (2E,7Z,10Z,13Z,16Z)-docosapentaenoyl-CoA + CoA + H2O + NAD+ -> acetyl-CoA + arachidonoyl-CoA + H+ + NADH in the peroxisome. Fatty Acid Beta Oxidation (C22:5->C20:4), Peroxisomal, encoded by (Acaa1a or Acaa1b) and Ehhadh and Hsd17b4. PMID 20064629.
- (6Z,9Z,12Z,15Z,18Z,21Z)-tetracosahexaenoyl-CoA + CoA + FAD + H2O + NAD+ -> (4Z,7Z,10Z,13Z,16Z,19Z)-docosahexaenoyl-CoA + acetyl-CoA + FADH2 + H+ + NADH in the peroxisome. Beta Oxidation of Long Chain Fatty Acid (EC 4.2.1.74), encoded by ((Acaa1a or Acaa1b) and Hsd17b4 and Acox1) or ((Acaa1a or Acaa1b) and Ehhadh and Acox1).
- (4Z,7Z,10Z,13Z,16Z,19Z)-docosahexaenoyl-CoA + CoA + H2O + NAD+ -> (5Z,8Z,11Z,14Z,17Z)-eicosapentaenoyl-CoA + acetyl-CoA + H+ + NADH in the peroxisome. Beta Oxidation of Long Chain Fatty Acid (EC 4.2.1.74), encoded by ((Acaa1a or Acaa1b) and Hsd17b4 and Acox1) or ((Acaa1a or Acaa1b) and Ehhadh and Acox1).
- CoA + FAD + H2O + hexacosanoyl-CoA + NAD+ -> acetyl-CoA + FADH2 + H+ + NADH + tetracosanoyl-CoA in the peroxisome. Beta Oxidation of Long Chain Fatty Acid (EC 4.2.1.74), encoded by ((Acaa1a or Acaa1b) and Hsd17b4 and Acox1) or ((Acaa1a or Acaa1b) and Ehhadh and Acox1).
- 2 CoA + 2 FAD + 2 H2O + 2 NAD+ + tetracosanoyl-CoA -> 2 acetyl-CoA + eicosanoyl-CoA + 2 FADH2 + 2 H+ + 2 NADH in the peroxisome. Beta Oxidation of Long Chain Fatty Acid (EC 4.2.1.74), encoded by ((Acaa1a or Acaa1b) and Hsd17b4 and Acox1) or ((Acaa1a or Acaa1b) and Ehhadh and Acox1).
- CoA + eicosanoyl-CoA + FAD + H2O + NAD+ -> acetyl-CoA + FADH2 + H+ + NADH + stearoyl-CoA in the peroxisome. Beta Oxidation of Long Chain Fatty Acid (EC 4.2.1.74), encoded by ((Acaa1a or Acaa1b) and Hsd17b4 and Acox1) or ((Acaa1a or Acaa1b) and Ehhadh and Acox1).
- CoA + FAD + H2O + NAD+ + stearoyl-CoA -> acetyl-CoA + FADH2 + H+ + NADH + palmitoyl-CoA in the peroxisome. Beta Oxidation of Long Chain Fatty Acid (EC 2.3.1.16), encoded by ((Acaa1a or Acaa1b) and Hsd17b4 and Acox1) or ((Acaa1a or Acaa1b) and Ehhadh and Acox1).
- 4 CoA + 4 FAD + 4 H2O + 4 NAD+ + palmitoyl-CoA -> 4 acetyl-CoA + 4 FADH2 + 4 H+ + 4 NADH + octanoyl-CoA in the peroxisome. Beta Oxidation of Long Chain Fatty Acid (EC 4.2.1.74), encoded by ((Acaa1a or Acaa1b) and Hsd17b4 and Acox1) or ((Acaa1a or Acaa1b) and Ehhadh and Acox1).
- L-carnitine + palmitoyl-CoA <-> CoA + L-palmitoylcarnitine in the peroxisome. palmitoyl-CoA:L-carnitine O-palmitoyltransferase (EC 2.3.1.21), encoded by Cpt1a and Cpt2. PMID 1735445, 1988962, 2355017, 6361812, 7892212.
- CoA + FAD + H2O + NAD+ + palmitoyl-CoA -> acetyl-CoA + FADH2 + H+ + myristoyl-CoA + NADH in the peroxisome. Fatty Acid Beta Oxidation (C16->C14), Peroxisomal, encoded by (Acaa1a or Acaa1b) and Ehhadh and Hsd17b4 and Acox1. PMID 11411544, 7876265.
- CoA + FAD + H2O + myristoyl-CoA + NAD+ -> acetyl-CoA + FADH2 + H+ + lauroyl-CoA + NADH in the peroxisome. Fatty Acid Beta Oxidation (C14->C12), Peroxisomal, encoded by (Acaa1a or Acaa1b) and Ehhadh and Hsd17b4 and Acox1. PMID 11411544.
- CoA + FAD + H2O + lauroyl-CoA + NAD+ -> acetyl-CoA + decanoyl-CoA + FADH2 + H+ + NADH in the peroxisome. Fatty Acid Beta Oxidation (C12->C10), Peroxisomal, encoded by (Acaa1a or Acaa1b) and Ehhadh and Hsd17b4 and Acox1. PMID 11411544.
- CoA + decanoyl-CoA + FAD + H2O + NAD+ -> acetyl-CoA + FADH2 + H+ + NADH + octanoyl-CoA in the peroxisome. Fatty Acid Beta Oxidation (C10->C8), Peroxisomal, encoded by (Acaa1a or Acaa1b) and Ehhadh and Hsd17b4 and Acox1. PMID 11411544.
- CoA + FAD + H2O + NAD+ + tetracosanoyl-CoA -> acetyl-CoA + docosanoyl-CoA + FADH2 + H+ + NADH in the peroxisome. Fatty Acid Beta Oxidation (C24->C22), Peroxisomal, encoded by (Acaa1a or Acaa1b) and Ehhadh and Hsd17b4 and Acox1. PMID 2117919.
- CoA + docosanoyl-CoA + FAD + H2O + NAD+ -> acetyl-CoA + eicosanoyl-CoA + FADH2 + H+ + NADH in the peroxisome. Fatty Acid Beta Oxidation (C22->C20), Peroxisomal, encoded by (Acaa1a or Acaa1b) and Ehhadh and Hsd17b4 and Acox1. PMID 11124748.
- hexacosanoylcarnitine [cytosol] <-> hexacosanoylcarnitine [mitochondria]. Transport into the Mitochondria (Carnitine), encoded by Slc25a20.
- heptadecanoylcarnitine [cytosol] <-> heptadecanoylcarnitine [mitochondria]. Heptadecanoate Transport into the Mitochondria (EC 1.1.1.88), encoded by Slc25a20. PMID 14598172.
- cholesterol + PC-LD pool -> 2-lysolecithin pool + cholesterol-ester pool in the extracellular. Lecithin-Cholesterol Acyltransferase (EC 2.3.1.43), encoded by Lcat. PMID 11435418, 11966470.
- tetracosanoylcarnitine [cytosol] <-> tetracosanoylcarnitine [mitochondria]. Transport into the Mitochondria (Carnitine), encoded by Slc25a20.
- (6Z,9Z)-octadecadienoylcarnitine [cytosol] <-> (6Z,9Z)-octadecadienoylcarnitine [mitochondria]. Transport into the Mitochondria (Carnitine) (EC 4.4.1.5), encoded by Slc25a20.
- linoleic-carnitine [cytosol] <-> linoleic-carnitine [mitochondria]. Transport into the Mitochondria (Carnitine), encoded by Slc25a20.
- gamma-linolenoylcarnitine [cytosol] <-> gamma-linolenoylcarnitine [mitochondria]. Transport into the Mitochondria (Carnitine), encoded by Slc25a20.
- [ACP] + malonyl-CoA <-> CoA + malonyl-[ACP] in the mitochondria. malonyl-CoA-acp transacylase, mitochondrial (EC 2.3.1.39), encoded by Mcat. PMID 12882974.
- (15Z)-tetracosenoylcarnitine [cytosol] <-> (15Z)-tetracosenoylcarnitine [mitochondria]. Transport into the Mitochondria (Carnitine) (EC 1.14.13.39), encoded by Slc25a20.
- O-propanoylcarnitine [peroxisome] -> O-propanoylcarnitine [cytosol]. Transport into the Cytosol from Peroxisome (Carnitine), no gene assigned. PMID 7654220.
- O-propanoylcarnitine [cytosol] <-> O-propanoylcarnitine [mitochondria]. Transport into the Mitochondria from Cytosol (Carnitine), encoded by Slc25a20. PMID 7654220.
- pentadecanoylcarnitine [cytosol] <-> pentadecanoylcarnitine [mitochondria]. Pentadecanoate Transport into the Mitochondria (EC 4.2.1.17), encoded by Slc25a20. PMID 14598172.
- H2O + (3R)-phytanoyl-CoA -> CoA + H+ + (3R)-phytanic acid in the peroxisome. peroxisomal acyl-CoA thioesterase (EC 3.1.2.2), encoded by Acot2 or Acot3. PMID 10944470.
- (6Z,9Z,12Z,15Z)-octadecatetraenoylcarnitine [cytosol] <-> (6Z,9Z,12Z,15Z)-octadecatetraenoylcarnitine [mitochondria]. Transport into the Mitochondria (Carnitine) (EC 2.4.3.7), encoded by Slc25a20.
- (9Z,12Z,15Z,18Z,21Z)-tetracosapentaenoylcarnitine [cytosol] <-> (9Z,12Z,15Z,18Z,21Z)-tetracosapentaenoylcarnitine [mitochondria]. Transport into the Mitochondria (Carnitine), encoded by Slc25a20.
- (6Z,9Z,12Z,15Z,18Z)-tetracosapentaenoylcarnitine [cytosol] <-> (6Z,9Z,12Z,15Z,18Z)-tetracosapentaenoylcarnitine [mitochondria]. Transport into the Mitochondria (Carnitine) (EC 3.6.1.15), encoded by Slc25a20.
- (9Z,12Z,15Z,18Z)-tetracosatetraenoylcarnitine [cytosol] <-> (9Z,12Z,15Z,18Z)-tetracosatetraenoylcarnitine [mitochondria]. Transport into the Mitochondria (Carnitine), encoded by Slc25a20.
- (5Z,8Z,11Z,14Z,17Z)-eicosapentaenoylcarnitine [cytosol] <-> (5Z,8Z,11Z,14Z,17Z)-eicosapentaenoylcarnitine [mitochondria]. Transport into the Mitochondria (Carnitine) (EC 1.11.1.7), encoded by Slc25a20.
- tetradecenoylcarnitine(5) [cytosol] <-> tetradecenoylcarnitine(5) [mitochondria]. Transport into the Mitochondria (Carnitine) (EC 2.7.1.28), encoded by Slc25a20.
- ATP + CoA + palmitolate -> (2E)-hexadecenoyl-CoA + AMP + PPi in the endoplasmic reticulum. Long-Chain-Fatty-Acid-Coa Ligase (EC 6.2.1.3), encoded by Acsl4 or Acsl3 or Acsbg2 or Slc27a2 or Acsl1 or Acsl6 or Acsl5. PMID 8584017.
- ATP + CoA + 8 H+ + stearidonic acid -> AMP + PPi + stearoyl-CoA in the endoplasmic reticulum. Long-Chain-Fatty-Acid-Coa Ligase (EC 6.2.1.3), encoded by Acsl4 or Acsl3 or Acsbg2 or Slc27a2 or Acsl1 or Acsl6 or Acsl5. PMID 8584017.
- ATP + CoA + linolenate -> AMP + gamma-linolenoyl-CoA + PPi in the endoplasmic reticulum. Long-Chain-Fatty-Acid-Coa Ligase (EC 6.2.1.3), encoded by Acsl4 or Acsl3 or Acsbg2 or Slc27a2 or Acsl1 or Acsl6 or Acsl5. PMID 8584017.
- gamma-linolenoyl-CoA + H+ + malonyl-CoA -> 3-oxo-dihomo-gamma-linolenoyl-CoA + CO2 + CoA in the endoplasmic reticulum. microsomal epoxide hydrolase (gamma-linolenoyl-CoA) (EC 3.3.2.9), encoded by Elovl5 or Elovl1 or Elovl6 or Elovl2. PMID 10970790.
- 3-oxooleoyl-CoA + CoA -> acetyl-CoA + palmitoleoyl-CoA in the mitochondria. long-chain-acyl-CoA dehydrogenase (EC 2.3.1.86), encoded by Hadhb or Acaa2.
- (3S)-3-hydroxylinoleoyl-CoA + NAD+ <-> 3-oxolinoleoyl-CoA + H+ + NADH in the cytosol. 3-hydroxyacyl-CoA dehydrogenase (EC 1.1.1.35), no gene assigned. PMID 7846063.
- ATP + CoA + linoleate -> AMP + linoleoyl-CoA + PPi in the mitochondria. long-chain-fatty-acid-CoA ligase (EC 6.2.1.3), encoded by Acsl4 or Acsl3 or Acsl1 or Acsl6 or Acsl5. PMID 10479480, 10675551, 11707336, 9784915.
- 5 CoA + 3 FAD + 5 H2O + linoleoyl-CoA + 5 NAD+ -> 5 acetyl-CoA + 3 FADH2 + 5 H+ + 5 NADH + octanoyl-CoA in the mitochondria. Beta Oxidation of Fatty Acid (EC 4.2.1.74), encoded by Acadm or Acads.
- FAD + H2O + linoleoyl-CoA -> FADH2 + 3-hydroxyoctadecadienoyl-CoA in the mitochondria. Fatty Acid Beta Oxidation (C18:2->C18:2Oh), Mitochondrial, encoded by Acadvl and Hadha. PMID 9510849.
- 3-hydroxyoctadecadienoyl-CoA [mitochondria] <-> 3-hydroxyoctadecadienoyl-CoA [cytosol]. Transport of 3-hydroxyoctadecadienoyl-CoA from Mitochondria into Cytosol, encoded by Dbi. PMID 20511713, 11859412, 16908521, 8001684.
- ATP + CoA + linoleate -> AMP + linoleoyl-CoA + PPi in the peroxisome. long-chain-fatty-acid-CoA ligase (EC 6.2.1.3), encoded by Acsl4 or Acsl3 or Slc27a2 or Acsl1 or Acsl6 or Acsl5. PMID 10479480, 10675551, 11707336, 9784915.
- L-carnitine + linoleoyl-CoA -> CoA + linoleic-carnitine in the peroxisome. palmitoyl-CoA:L-carnitine O-palmitoyltransferase (EC 2.3.1.21), encoded by Cpt1a and Cpt2. PMID 1735445, 1988962, 2355017, 6361812, 7892212.
- (3S)-3-hydroxy-cis,cis-palmito-7,10-dienoyl-CoA + NAD+ <-> 3-oxo-cis,cis-7,10-hexadecadienoyl-CoA + H+ + NADH in the cytosol. 3-hydroxyacyl-CoA dehydrogenase (EC 1.1.1.35), no gene assigned. PMID 10407780, 7775433.
- 3(S)-hydroxy-(5Z,8Z)-tetradecadienoyl-CoA + NAD+ <-> 3-oxo-cis,cis-5,8-tetradecadienoyl-CoA + H+ + NADH in the cytosol. 3-hydroxyacyl-CoA dehydrogenase (EC 1.1.1.35), no gene assigned. PMID 11451959.
- (3S)-3-hydroxydodec-cis-6-enoyl-CoA + NAD+ <-> 3-oxolaur-6-cis-enoyl-CoA + H+ + NADH in the cytosol. 3-hydroxyacyl-CoA dehydrogenase (EC 1.1.1.35), no gene assigned. PMID 11451959.
- (S)-3-hydroxypalmitoleoyl-CoA + NAD+ <-> 3-oxopalmitoleoyl-CoA + H+ + NADH in the cytosol. 3-hydroxyacyl-CoA dehydrogenase (EC 1.1.1.35), no gene assigned. PMID 11427448, 7923814, 8319713, 9920399.
- cis-(3S)-hydroxytetradec-7-enoyl-CoA + NAD+ <-> 3-oxomyrist-7-enoyl-CoA + H+ + NADH in the cytosol. 3-hydroxyacyl-CoA dehydrogenase (EC 1.1.1.35), no gene assigned. PMID 11427448, 7923814, 8319713, 9920399.
- NAD+ + 3(S)-3-hydroxydodecen-(5Z)-oyl-CoA <-> H+ + NADH + 3-oxolaur-cis-5-enoyl-CoA in the cytosol. 3-hydroxyacyl-CoA dehydrogenase (EC 1.1.1.35), no gene assigned. PMID 11427448.
- ATP + CoA + palmitolate -> AMP + palmitoleoyl-CoA + PPi in the mitochondria. long-chain-fatty-acid-CoA ligase (EC 6.2.1.3), encoded by Acsl4 or Acsl3 or Acsl1 or Acsl6 or Acsl5. PMID 10479480, 9784915.
- ATP + CoA + palmitolate -> AMP + palmitoleoyl-CoA + PPi in the peroxisome. long-chain-fatty-acid-CoA ligase (EC 6.2.1.3), encoded by Acsl4 or Acsl3 or Slc27a2 or Acsl1 or Acsl6 or Acsl5. PMID 10479480, 9784915.
- FADH2 + trans,cis-dodeca-2,5-dienoyl-CoA <-> (5Z)-dodecenoyl-CoA + FAD in the mitochondria. acyl-CoA dehydrogenase long chain (trans,cis-dodeca-2,5-dienoyl-CoA) (EC 1.3.8.7, 1.3.8.8, 1.3.8.9), encoded by Acadl. PMID 1047780, 11135616, 8973539.
- FADH2 + trans,cis-dodeca-2,5-dienoyl-CoA <-> (5Z)-dodecenoyl-CoA + FAD in the peroxisome. medium-chain acyl-CoA dehydrogenase (trans,cis-dodeca-2,5-dienoyl-CoA) (EC 1.3.8.7, 1.3.8.8, 1.3.8.9), encoded by Acox3 or Acox1. PMID 1047780, 11135616, 8973539.
- H2O + trans,cis-dodeca-2,5-dienoyl-CoA <-> 3(S)-3-hydroxydodecen-(5Z)-oyl-CoA in the mitochondria. enoyl-CoA hydratase (EC 4.2.1.17), encoded by Hadha or Echs1 or Hadhb. PMID 10407780, 7923814, 9568246, 9920399.
- NAD+ + 3(S)-3-hydroxydodecen-(5Z)-oyl-CoA <-> H+ + NADH + 3-oxolaur-cis-5-enoyl-CoA in the mitochondria. 3-hydroxyacyl-CoA dehydrogenase (EC 1.1.1.35), encoded by Hadha or Hsd17b10. PMID 11427448.
- H2O + trans,cis-dodeca-2,5-dienoyl-CoA <-> 3(S)-3-hydroxydodecen-(5Z)-oyl-CoA in the peroxisome. enoyl-CoA hydratase (EC 4.2.1.17), encoded by Ehhadh. PMID 10407780, 7923814, 9568246, 9920399.
- NAD+ + 3(S)-3-hydroxydodecen-(5Z)-oyl-CoA <-> H+ + NADH + 3-oxolaur-cis-5-enoyl-CoA in the peroxisome. 3-hydroxyacyl-CoA dehydrogenase (EC 1.1.1.35), encoded by Ehhadh or Hsd17b4. PMID 11427448.
- (5Z,8Z)-tetradecadienoyl-CoA + O2 -> H2O2 + trans-2-cis,cis-5,8-tetradecatrienoyl-CoA in the mitochondria. acyl-CoA oxidase (EC 1.3.3.6), encoded by Acox1. PMID 10407780, 7775433.
- trans-2-cis,cis-5,8-tetradecatrienoyl-CoA <-> (3E,5Z,8Z)-tetradecatrienoyl-CoA in the mitochondria. dodecenoyl-CoA isomerase (EC 5.3.3.8), encoded by Eci1 or Eci2. PMID 10407780, 7775433.
- (3E,5Z,8Z)-tetradecatrienoyl-CoA <-> trans-2-cis,cis-4,8-tetradecatrienoyl-CoA in the mitochondria. enoyl-CoA hydratase ((3E,5Z,8Z)-tetradecatrienoyl-CoA) (EC 2.3.1.16), encoded by Ech1. PMID 10407780, 7775433.
- H+ + NADPH + trans-2-cis,cis-4,8-tetradecatrienoyl-CoA <-> NADP+ + trans-3-cis-8-tetradecadienoyl-CoA in the mitochondria. 2,4-dienoyl-CoA reductase (nadph) (EC 1.3.1.34), encoded by Decr1. PMID 10407780, 7775433.
- trans-2-cis-8-tetradecadienoyl-CoA <-> trans-3-cis-8-tetradecadienoyl-CoA in the mitochondria. dodecenoyl-CoA isomerase (EC 5.3.3.8), encoded by Eci1 or Eci2. PMID 10407780, 7775433.
- H2O + trans-2-cis-8-tetradecadienoyl-CoA <-> (3S)-3-hydroxy-cis-8-tetradecenoyl-CoA in the mitochondria. enoyl-CoA hydratase (EC 4.2.1.17), encoded by Hadha or Echs1 or Hadhb. PMID 10407780, 7775433.
- NAD+ + (3S)-3-hydroxy-cis-8-tetradecenoyl-CoA <-> H+ + NADH + 3-oxo-cis-8-tetradecenoyl-CoA in the mitochondria. 3-hydroxyacyl-CoA dehydrogenase (EC 1.1.1.35), encoded by Hadha or Hsd17b10. PMID 10407780, 7775433.
- ATP + CoA + (3S)-phytanic acid -> AMP + PPi + 3(S)-phytanoyl-CoA in the cytosol. phytanate-CoA ligase (EC 6.2.1.24), no gene assigned. PMID 11356164.
- ATP + CoA + (3S)-phytanic acid -> AMP + PPi + 3(S)-phytanoyl-CoA in the peroxisome. phytanate-CoA ligase (EC 6.2.1.24), encoded by Slc27a2. PMID 11356164.
- AKG + O2 + 3(S)-phytanoyl-CoA -> CO2 + succinate + 3(S)-2-hydroxyphytanoyl-CoA in the peroxisome. phytanoyl-CoA dioxygenase (EC 1.14.11.18), encoded by Phyh. PMID 8954107.
- 3(S)-2-hydroxyphytanoyl-CoA <-> 2(S)-pristanal + formyl-CoA in the peroxisome. 2-hydroxyacyl-CoA lyase (3(S)-2-hydroxyphytanoyl-CoA) (EC 1.2.1.3), encoded by Hacl1. PMID 10468558.
- 2(S)-pristanal + H2O + NAD+ <-> 2 H+ + NADH + (2S)-pristanic acid in the peroxisome. Long-Chain-Aldehyde Dehydrogenase (EC 1.2.1.48), encoded by Aldh3a2. PMID 11356164, 9662422.
- ATP + CoA + (2S)-pristanic acid -> (2S)-pristanoyl-CoA + AMP + PPi in the peroxisome. long-chain-fatty-acid-CoA ligase (EC 6.2.1.3), encoded by Slc27a2. PMID 11060359, 11356164.
- ATP + CoA + (2S)-pristanic acid -> AMP + PPi + pristanoyl-CoA in the peroxisome. Fatty Acid Activation (C15), Peroxisomal, encoded by Slc27a2. PMID 11591435, 10198260.
- 3 CoA + 2 FAD + 3 H2O + 3 NAD+ + pristanoyl-CoA -> acetyl-CoA + 2 FADH2 + 5 H+ + 3 NADH + 2 propanoyl-CoA + 4,8-dimethylnonanoyl-CoA in the peroxisome. Peroxisomal Lumped Long Chain Fatty Acid Oxidation (EC 3.1.4.17), encoded by (Acaa1a or Acaa1b) and Acox3 and Ehhadh and Hsd17b4. PMID 11591435, 12814641, 15599942, 1679347, 7487879, 8188243.
- L-carnitine + 4,8-dimethylnonanoyl-CoA <-> 4,8-dimethylnonanoylcarnitine + CoA in the peroxisome. Carnitine Dimethyl Nonanoyl Transferase, Revsible, Peroxisomal (EC 2.3.1.7), encoded by Crot or Crat. PMID 15464416, 7829107.
- H2O + pristanoyl-CoA -> CoA + H+ + (2S)-pristanic acid in the peroxisome. peroxisomal acyl-CoA thioesterase (EC 3.1.2.2), encoded by Acot2 or Acot3. PMID 10944470.
- CoA + FAD + H2O + NAD+ + pristanoyl-CoA -> 4,8,12-trimethyltridecanoyl-CoA + FADH2 + H+ + NADH + propanoyl-CoA in the peroxisome. Fatty Acid Beta Oxidation (C15Br->C13Br), Peroxisomal, encoded by (Acaa1a or Acaa1b) and Acox3 and Ehhadh and Hsd17b4. PMID 11591435.
- 4,8,12-trimethyltridecanoyl-CoA + CoA + FAD + H2O + NAD+ -> acetyl-CoA + FADH2 + H+ + NADH + 2,6,10-trimethyl undecanoyl-CoA in the peroxisome. Fatty Acid Beta Oxidation (C13Br->C11Br), Peroxisomal, encoded by (Acaa1a or Acaa1b) and Acox3 and Ehhadh and Hsd17b4. PMID 11591435.
- CoA + FAD + H2O + NAD+ + 2,6,10-trimethyl undecanoyl-CoA -> FADH2 + H+ + NADH + propanoyl-CoA + 4,8-dimethylnonanoyl-CoA in the peroxisome. Fatty Acid Beta Oxidation (C11Br->C9Br), Peroxisomal, encoded by (Acaa1a or Acaa1b) and Acox3 and Ehhadh and Hsd17b4. PMID 11591435.
- (2R)-pristanic acid + ATP + CoA -> (2R)-pristanoyl-CoA + AMP + PPi in the cytosol. leukotriene-B4 20-monooxygenase ((2R)-pristanic acid) (EC 1.14.14.94), no gene assigned. PMID 11356164.
- H+ + NADPH + trans-2-cis,cis,cis-8,11,14-eicosatetraenoyl-CoA <-> dihomo-gamma-linolenoyl-CoA + NADP+ in the endoplasmic reticulum. ELOVL fatty acid elongase (trans-2-cis,cis,cis-8,11,14-eicosatetraenoyl-CoA) (EC 3.3.2.9), encoded by Elovl1. PMID 10970790.
- dihomo-gamma-linolenoyl-CoA + H+ + malonyl-CoA -> 3-oxo-docosa-cis,cis,cis-10,13,16-trienoyl-CoA + CO2 + CoA in the endoplasmic reticulum. ELOVL fatty acid elongase (dihomo-gamma-linolenoyl-CoA) (EC 2.3.1.199), encoded by Elovl5 or Elovl1 or Elovl6 or Elovl2. PMID 10970790.
- 3-oxo-docosa-cis,cis,cis-10,13,16-trienoyl-CoA + H+ + NADPH <-> 3(S)-hydroxy-10,13,16-all-cis-docosatrienoyl-CoA + NADP+ in the endoplasmic reticulum. ELOVL fatty acid elongase (3-oxo-docosa-cis,cis,cis-10,13,16-trienoyl-CoA) (EC 6.2.1.3), encoded by Elovl1. PMID 10970790.
- 3(S)-hydroxy-10,13,16-all-cis-docosatrienoyl-CoA <-> H2O + trans,cis,cis,cis-2,10,13,16-docosatetraenoyl-CoA in the endoplasmic reticulum. ELOVL fatty acid elongase (3(S)-hydroxy-10,13,16-all-cis-docosatrienoyl-CoA) (EC 1.3.1.70), encoded by Elovl1. PMID 10970790.
- H+ + NADPH + trans,cis,cis,cis-2,10,13,16-docosatetraenoyl-CoA <-> 10,13,16-docosatrienoyl-CoA + NADP+ in the endoplasmic reticulum. ELOVL fatty acid elongase (trans,cis,cis,cis-2,10,13,16-docosatetraenoyl-CoA) (EC 2.3.1.16), encoded by Elovl1. PMID 10970790.
- (6Z,9Z,12Z,15Z)-octadecatetraenoyl-CoA + H+ + malonyl-CoA -> 3-keto-eicosa-8,11,14,17-all-cis-tetraenoyl-CoA + CO2 + CoA in the endoplasmic reticulum. microsomal epoxide hydrolase ((6Z,9Z,12Z,15Z)-octadecatetraenoyl-CoA) (EC 3.3.2.9), encoded by Elovl5 or Elovl1 or Elovl6 or Elovl2. PMID 10970790.
- 3-keto-eicosa-8,11,14,17-all-cis-tetraenoyl-CoA + H+ + NADPH <-> 3(S)-hydroxy-all-cis-8,11,14,17-eicosatetraenoyl-CoA + NADP+ in the endoplasmic reticulum. ELOVL fatty acid elongase (3-keto-eicosa-8,11,14,17-all-cis-tetraenoyl-CoA) (EC 3.1.3.59), encoded by Elovl1. PMID 10970790.
- 3(S)-hydroxy-all-cis-8,11,14,17-eicosatetraenoyl-CoA <-> eicosa-(2E,8Z,11Z,14Z,17Z)-pentaenoyl-CoA + H2O in the endoplasmic reticulum. ELOVL fatty acid elongase (3(S)-hydroxy-all-cis-8,11,14,17-eicosatetraenoyl-CoA) (EC 2.3.1.199), encoded by Elovl1. PMID 10970790.
- eicosa-(2E,8Z,11Z,14Z,17Z)-pentaenoyl-CoA + H+ + NADPH <-> (8Z,11Z,14Z,17Z)-eicosatetraenoyl-CoA + NADP+ in the endoplasmic reticulum. ELOVL fatty acid elongase (eicosa-(2E,8Z,11Z,14Z,17Z)-pentaenoyl-CoA) (EC 2.3.1.199), encoded by Elovl1. PMID 10970790.
- (8Z,11Z,14Z,17Z)-eicosatetraenoyl-CoA + H+ + malonyl-CoA -> 3-oxo-docosa-10,13,16,19-all-cis-tetraenoyl-CoA + CO2 + CoA in the endoplasmic reticulum. ELOVL fatty acid elongase ((8Z,11Z,14Z,17Z)-eicosatetraenoyl-CoA) (EC 2.3.1.199), encoded by Elovl5 or Elovl1 or Elovl6 or Elovl2. PMID 10970790.
- 3-oxo-docosa-10,13,16,19-all-cis-tetraenoyl-CoA + H+ + NADPH <-> 3(S)-hydroxy-docosa-10,13,16,19-all-cis-tetraenoyl-CoA + NADP+ in the endoplasmic reticulum. ELOVL fatty acid elongase (3-oxo-docosa-10,13,16,19-all-cis-tetraenoyl-CoA) (EC 6.2.1.3), encoded by Elovl1. PMID 10970790.
- 3(S)-hydroxy-docosa-10,13,16,19-all-cis-tetraenoyl-CoA <-> H2O + trans,cis,cis,cis,cis-2,10,13,16,19-docosapentaenoyl-CoA in the endoplasmic reticulum. ELOVL fatty acid elongase (EC 2.3.1.199), encoded by Elovl1. PMID 10970790.
- H+ + NADPH + trans,cis,cis,cis,cis-2,10,13,16,19-docosapentaenoyl-CoA <-> 10,13,16,19-docosatetraenoyl-CoA + NADP+ in the endoplasmic reticulum. ELOVL fatty acid elongase (EC 1.1.1.35), encoded by Elovl1. PMID 10970790.
- 10,13,16,19-docosatetraenoyl-CoA + H+ + malonyl-CoA -> 3-oxo-tetracosa-12,15,18,21-all-cis-tetraenoyl-CoA + CO2 + CoA in the endoplasmic reticulum. ELOVL fatty acid elongase (10,13,16,19-docosatetraenoyl-CoA) (EC 2.3.1.199), encoded by Elovl5 or Elovl1 or Elovl6 or Elovl2. PMID 10970790.
- 3-oxo-tetracosa-12,15,18,21-all-cis-tetraenoyl-CoA + H+ + NADPH <-> 3(S)-hydroxy-tetracosa-12,15,18,21-all-cis-tetraenoyl-CoA + NADP+ in the endoplasmic reticulum. ELOVL fatty acid elongase (3-oxo-tetracosa-12,15,18,21-all-cis-tetraenoyl-CoA) (EC 2.3.1.199), encoded by Elovl1. PMID 10970790.
- 3-oxo-tetracosa-9,12,15,18-all-cis-tetraenoyl-CoA + H+ + NADPH <-> 3(S)-hydroxy-tetracosa-12,15,18,21-all-cis-tetraenoyl-CoA + NADP+ in the endoplasmic reticulum. ELOVL fatty acid elongase (3-oxo-tetracosa-9,12,15,18-all-cis-tetraenoyl-CoA) (EC 6.2.1.3), encoded by Elovl1. PMID 10970790.
- 3(S)-hydroxy-tetracosa-12,15,18,21-all-cis-tetraenoyl-CoA <-> 2-trans-9,12,15,18-all-cis-tetracosapentaenoyl-CoA + H2O in the endoplasmic reticulum. ELOVL fatty acid elongase (EC 2.3.1.199), encoded by Elovl1. PMID 10970790.
- 2-trans-9,12,15,18-all-cis-tetracosapentaenoyl-CoA + H+ + NADPH <-> (9Z,12Z,15Z,18Z)-tetracosatetraenoyl-CoA + NADP+ in the endoplasmic reticulum. ELOVL fatty acid elongase (2-trans-9,12,15,18-all-cis-tetracosapentaenoyl-CoA) (EC 2.3.1.199), encoded by Elovl1. PMID 10970790.
- 3(S)-hydroxy-tetracosa-12,15,18,21-all-cis-tetraenoyl-CoA <-> H2O + trans,cis,cis,cis,cis-2,12,15,18,21-tetracosapentaenoyl-CoA in the endoplasmic reticulum. ELOVL fatty acid elongase (EC 2.3.1.199), encoded by Elovl1. PMID 10970790.
- H+ + NADPH + trans,cis,cis,cis,cis-2,12,15,18,21-tetracosapentaenoyl-CoA <-> 12,15,18,21-tetracosatetraenoyl-CoA + NADP+ in the endoplasmic reticulum. ELOVL fatty acid elongase (EC 2.3.1.199), encoded by Elovl1. PMID 10970790.
- (5Z,8Z,11Z,14Z,17Z)-eicosapentaenoyl-CoA + H+ + malonyl-CoA -> 3-oxo-docosa-7,10,13,16,19-all-cis-pentaenoyl-CoA + CO2 + CoA in the endoplasmic reticulum. long-chain-aldehyde dehydrogenase ((5Z,8Z,11Z,14Z,17Z)-eicosapentaenoyl-CoA) (EC 1.2.1.48), encoded by Elovl5 or Elovl1 or Elovl6 or Elovl2. PMID 10970790.
- 3-oxo-docosa-7,10,13,16,19-all-cis-pentaenoyl-CoA + H+ + NADPH <-> 3(S)-hydroxy-docosa-7,10,13,16,19-all-cis-pentaenoyl-CoA + NADP+ in the endoplasmic reticulum. ELOVL fatty acid elongase (3-oxo-docosa-7,10,13,16,19-all-cis-pentaenoyl-CoA) (EC 6.2.1.24), encoded by Elovl1. PMID 10970790.